Glycerol degradation via glycerol kinase pathway in Regulus satrapa

Class: Polyol metabolism. Proteins placed by automatic annotation (unreviewed entries).

Sub-pathway: sn-glycerol 3-phosphate from glycerol
Step 1 of 1: glycerol kinase (EC 2.7.1.30). Genes: Gk_1 (REGSAT_R12601, A0A7K4XLV4)
  glycerol + ATP = sn-glycerol 3-phosphate + ADP + H(+) [RHEA:21644]

Not placed at a step:
Other members. Genes: Gk_0 (REGSAT_R09013, A0A7K4X624)
